Pathway: RNA polymerase - Hymenobacter sp. PAMC 26628
KEGG pathway hyz03020
Organism: Hymenobacter sp. PAMC 26628 (Prokaryotes > Bacteria > Bacteroidota > Hymenobacter)
The steps and any description are KEGG's general ones. This genome's genes are matched to them by orthology.
Class: Genetic Information Processing > Transcription

Genes:
- rpoB (AXW84_17995): DNA-directed RNA polymerase subunit beta [K03043; EC 2.7.7.6]
- AXW84_17990: DNA-directed RNA polymerase subunit beta' [K03046; EC 2.7.7.6]
- AXW84_17840: DNA-directed RNA polymerase subunit alpha [K03040; EC 2.7.7.6]
